# Carbohydrate metabolism > nucleotide sugar biosynthesis > UDP-L-arabinose biosynthesis

Organism: Oryza sativa Kitaake
Source: MapMan bin assignment (PLAZA 5.0)

Carbohydrate metabolism > nucleotide sugar biosynthesis > UDP-L-arabinose biosynthesis > UDP-D-xylose 4-epimerase (3):
- OsKitaake07g028200
- OsKitaake04g263200
- OsKitaake08g021200

Carbohydrate metabolism > nucleotide sugar biosynthesis > UDP-L-arabinose biosynthesis > salvage biosynthesis (2):
- OsKitaake02g033900
- OsKitaake06g272100

Carbohydrate metabolism > nucleotide sugar biosynthesis > UDP-L-arabinose biosynthesis > UDP-L-arabinose mutase (3):
OsKitaake07g221900, OsKitaake04g294800, OsKitaake03g249100

Identifier: 3.13.7
Parent bin: Carbohydrate metabolism > nucleotide sugar biosynthesis
Child terms with annotated genes: Carbohydrate metabolism > nucleotide sugar biosynthesis > UDP-L-arabinose biosynthesis > UDP-D-xylose 4-epimerase (3); Carbohydrate metabolism > nucleotide sugar biosynthesis > UDP-L-arabinose biosynthesis > salvage biosynthesis (2); Carbohydrate metabolism > nucleotide sugar biosynthesis > UDP-L-arabinose biosynthesis > UDP-L-arabinose mutase (3)
